Organism: Acinetobacter gerneri DSM 14967 = CIP 107464 = MTCC 9824. Proteins placed by automatic annotation (unreviewed entries).

Sub-pathway: sn-glycerol 3-phosphate from glycerol
Step 1 of 1: glycerol kinase (EC 2.7.1.30). Genes: glpK (F960_02065, N8YAM6)
  glycerol + ATP = sn-glycerol 3-phosphate + ADP + H(+) [RHEA:21644]

Pathway: glycerol degradation via glycerol kinase pathway (polyol metabolism) in Acinetobacter gerneri DSM 14967 = CIP 107464 = MTCC 9824.
